Regulon: LOC107768279 targets (part 2 of 6)
Species: Nicotiana tabacum
Database: PlantRegMap

Genes with the motif in their promoter, continued:
LOC107813380, LOC107779591, LOC107800846, LOC107762685, LOC107780346, LOC107804059, LOC107761729, LOC107778487, LOC107759105, LOC107760593, LOC107823200, LOC107822697, LOC107768142, LOC107811596, LOC107759526, LOC107789567, LOC107807838, LOC107827118, LOC107808472, LOC107794494, LOC107832733, LOC107791815, LOC107816581, LOC107785418, LOC107810681,
LOC107785754, LOC107804493, LOC107804547, LOC107826562, LOC107790163, LOC107832770, LOC107785242, LOC107806452, LOC107776149, LOC107831585, LOC107776430, LOC107775287, LOC107821178, LOC107780363, LOC107815723, LOC107780713, LOC107759501, LOC107824514, LOC107814257, LOC107827771, LOC107787621, LOC107774743, LOC107779361, LOC107785482, LOC107825945,
LOC107781378, LOC107829032, LOC107815429, LOC107831493, LOC107779161, LOC107829640, LOC107774463, LOC107782990, LOC107788441, LOC107761938, LOC107819181, LOC107809104, LOC107769859, LOC107810949, LOC107804163, LOC107809684, LOC107766352, LOC107788457, LOC107815185, LOC107767293, LOC107791638, LOC107780640, orf104, LOC107770566, LOC107804908,
LOC107801007, LOC107808768, LOC107809821, LOC107798341, LOC107761317, LOC107820855, LOC107818999, LOC107762459, LOC107793883, LOC107812377, LOC107801476, LOC107794356, LOC107770664, LOC107826428, LOC107823672, LOC107760249, LOC107802156, LOC107765511, LOC107825997, LOC107771950, LOC107786108, LOC107796147, LOC107800796, LOC107796737, LOC107828436,
LOC107770679, LOC107762574, LOC107804985, LOC107766650, LOC107779275, LOC107769809, LOC107784541, LOC107768640, LOC107760212, LOC107777211, LOC107799251, LOC107828733, LOC107775870, LOC107791050, LOC107794280, LOC107807175, LOC107794792, LOC107815936, LOC107789202, LOC107786559, LOC107777647, LOC107768821, LOC107775476, LOC107807289, LOC107763625,
LOC107797548, LOC107778412, LOC107764606, LOC107816453, LOC107792292, LOC107797670, LOC107795579, LOC107815788, LOC107768103, LOC107798479, LOC107783814, LOC107793989, LOC107761613, LOC107798893, LOC107820206, LOC107797757, LOC107808654, LOC107815501, LOC107823529, LOC107766289, LOC107780830, LOC107804852, LOC107794171, LOC107799916, LOC107808265,
LOC107787355, LOC107772196, LOC107771153, LOC107764322, LOC107793442, LOC107785200, LOC107785188, LOC107817608, LOC107772961, LOC107815772, LOC107794037, LOC107825388, LOC107824073, LOC107831032, LOC107793480, LOC107824610, LOC107761960, LOC107822146, LOC107768128, LOC107817077, LOC107806557, LOC107828416, LOC107812348, LOC107818920, LOC107782101,
LOC107796265, LOC107822220, LOC107795065, LOC107823662, LOC107769254, LOC107792497, LOC107760114, LOC107814787, LOC107816532, LOC107785963, LOC107763663, LOC107832310, LOC107825354, LOC107781686, LOC107829668, LOC107792100, LOC107764511, LOC107763009, LOC107793011, LOC107818283, LOC107813224, LOC107769958, LOC107763417, LOC107787361, LOC107809108,
LOC107797943, LOC107821045, LOC107812556, LOC107812256, LOC107787199, LOC107806390, LOC107812542, LOC107769068, LOC107792053, LOC107792294, LOC107771196, LOC107815138, LOC107781755, LOC107788542, LOC107828231, LOC107817748, LOC107814924, LOC107810142, LOC107789779, LOC107798083, LOC107819763, LOC107830153, LOC107804358, LOC107805718, LOC107759477,
LOC107823036, LOC107827176, LOC107776351, LOC107821251, LOC107809263, LOC107771612, LOC107779504, LOC107798937, LOC107800703, LOC107774081, LOC107802278, LOC107796462, LOC107821153, LOC107813153, LOC107821494, LOC107820648, LOC107776922, LOC107812948, LOC107820550, LOC107780069, LOC107800450, LOC107794330, LOC107827942, orf147, LOC107810725,
LOC107796557, LOC107803613, LOC107825211, LOC107792787, LOC107802754, LOC107805290, LOC107799568, LOC107777156, LOC107809070, LOC107822966, LOC107832222, LOC107766235, LOC107805952, LOC107804571, rpoB, LOC107830890, LOC107774221, LOC107820185, LOC107771431, LOC107788118, LOC107815454, LOC107822240, LOC107802789, LOC107822284, LOC107771377,
LOC107781244, LOC107805908, LOC107759444, LOC107771930, LOC107811330, LOC107782585, LOC107791331, LOC107792937, LOC107811329, LOC107783332, LOC107805659, LOC107830988, LOC107822059, LOC107809692, LOC107805492, LOC107761012, LOC107805883, LOC107813514, LOC107760451, LOC107792826, LOC107785796, LOC107766000, LOC107823837, LOC107827615, LOC107793648,
LOC107780690, LOC107816031, LOC107761054, LOC107760240, LOC107828437, LOC107821487, LOC107822983, LOC107803241, LOC107765890, LOC107759491, LOC107826409, LOC107815985, LOC107810803, LOC107796548, LOC107813250, LOC107765823, LOC107795931, LOC107767510, LOC107826292, LOC107778649, LOC107831026, LOC107829413, LOC107787420, LOC107823145, LOC107803569,
LOC107817162, LOC107783974, LOC107819267, LOC107817233, LOC107790158, LOC107811237, LOC107788242, LOC107760204, LOC107797988, LOC107786359, LOC107774179, LOC107804043, LOC107816204, LOC107785343, LOC107800231, LOC107776400, LOC107806815, LOC107800875, LOC107785041, LOC107830643, LOC107806460, LOC107769054, LOC107795628, LOC107804008, LOC107760112,
LOC107781055, LOC107770131, LOC107806570, LOC107763339, LOC107826918, LOC107806493, LOC107827575, LOC107782013, LOC107760735, LOC107825877, LOC107796876, LOC107782615, LOC107793771, LOC107818666, LOC107816903, LOC107818101, LOC107778190, LOC107773051, orf141, LOC107810093, LOC107804574, LOC107820871, LOC107832761, LOC107831576, LOC107794377,
LOC107820674, LOC107763450, LOC107828576, LOC107776824, LOC107812064, LOC107831924, LOC107768508, LOC107811044, LOC107795111, LOC107793645, LOC107827280, LOC107810575, LOC107783028, LOC107759948, LOC107775025, LOC107797355, LOC107767667, LOC107800745, LOC107808175, LOC107798024, LOC107815064, LOC107787537, LOC107766219, LOC107776437, LOC107771435,
LOC107829444, LOC107792507, LOC107798820, LOC107792391, LOC107791545, LOC107780457, LOC107825231, LOC107760016, LOC107773528, LOC107765897, LOC107809184, LOC107831646, LOC107813247, LOC107815487, LOC107807859, LOC107799255, LOC107765856, LOC107767990, LOC107768743, LOC107823587, LOC107787267, LOC107778733, LOC107762648, LOC107820695, LOC107828722,
LOC107808764, LOC107801546, LOC107785187, LOC107808650, LOC107812431, LOC107769572, LOC107812018, LOC107794618, LOC107822124, LOC107782189, LOC107789515, LOC107830370, LOC107819694, LOC107788882, LOC107788173, LOC107818208, LOC107780023, LOC107819661, LOC107774320, LOC107790595, LOC107785002, LOC107774943, LOC107832237, LOC107820480, LOC107793732,
LOC107818929, LOC107784514, LOC107803578, LOC107774413, LOC107759268, LOC107819240, LOC107806104, LOC107792484, LOC107777029, LOC107797046, LOC107806344, LOC107821329, LOC107813717, LOC107760966, LOC107824428, LOC107781602, LOC107812061, LOC107764597, LOC107761743, LOC107815149, LOC107774501, LOC107827716, LOC107831419, LOC107796502, LOC107821629,
LOC107798798, LOC107818170, LOC107784426, LOC107765063, LOC107798176, LOC107809403, LOC107790797, LOC107801111, LOC107789867, LOC107761930, LOC107805315, LOC107829511, LOC107763768, LOC107795913, LOC107818241, LOC107825487, LOC107790906, LOC107771964, LOC107779808, LOC107821143, LOC107824663, LOC107791726, LOC107785217, LOC107832421, LOC107782459,
LOC107777685, LOC107760125, LOC107820750, LOC107804914, LOC107799784, LOC107811559, LOC107817028, LOC107793672, LOC107770830, LOC107782604, LOC107787792, LOC107773184, LOC107782967, LOC107766116, LOC107806587, LOC107818544, LOC107762094, LOC107795102, LOC107820993, LOC107769811, LOC107829580, LOC107819669, LOC107808757, LOC107827608, LOC107823299,
LOC107790941, LOC107819912, LOC107817753, LOC107809473, LOC107769354, LOC107826445, LOC107820988, LOC107809836, LOC107769927, LOC107780242, LOC107819785, LOC107814025, LOC107767504, LOC107787584, LOC107766230, LOC107808911, LOC107821408, LOC107778071, LOC107761641, LOC107831310, LOC107817751, LOC107783206, LOC107802556, LOC107828941, LOC107765498,
LOC107788971, LOC107800561, LOC107774580, LOC107778946, LOC107798539, LOC107775286, LOC107767881, LOC107817642, LOC107774441, LOC107776580, LOC107768072, LOC107778572, LOC107775830, LOC107758906, LOC107788384, LOC107764229, LOC107776283, LOC107819201, LOC107778284, LOC107767977, LOC107814210, LOC107765079, LOC107776134, LOC107817892, LOC107797999,
LOC107784673, LOC107778541, LOC107802824, LOC107772238, LOC107797690, LOC107783697, LOC107784142, LOC107829514, LOC107766807, LOC107829251, LOC107803365, LOC107786214, LOC107761868, LOC107815184, LOC107787724, LOC107781851, LOC107783420, LOC107818906, LOC107771121, LOC107784605, LOC107786634, LOC107821688, LOC107813795, LOC107792474, LOC107820136,
LOC107798696, LOC107793436, LOC107788937, LOC107810605, LOC107800049, LOC107830704, LOC107765648, LOC107772920, LOC107781737, LOC107828638, LOC107783848, LOC107777998, LOC107781895, LOC107808752, LOC107823884, LOC107803741, TRNAR-CCU, LOC107801659, LOC107780405, LOC107826628, LOC107803857, LOC107763099, LOC107824808, LOC107782394, LOC107809687,
LOC107818559, LOC107775612, LOC107782937, LOC107764650, LOC107813288, LOC107815722, LOC107762123, LOC107815264, LOC107762420, LOC107826337, LOC107804180, LOC107817681, LOC107761077, LOC107793329, LOC107759927, LOC107764999, LOC107765602, LOC107789341, trnE(uuc), LOC107779772, LOC107827252, LOC107769621, LOC107793850, LOC107799234, LOC107828635,
LOC107829741, LOC107824576, LOC107830207, LOC107762370, LOC107785011, LOC107826443, LOC107781967, LOC107776092, LOC107818720, LOC107764757, LOC107794163, LOC107806624, LOC107826044, LOC107783403, LOC107826343, LOC107807567, LOC107797961, LOC107793656, LOC107760667, LOC107816923, LOC107800070, LOC107811490, LOC107818573, LOC107788674, LOC107775939,
LOC107829642, LOC107807242, LOC107806802, LOC107807831, LOC107764848, LOC107817957, LOC107822362, LOC107792373, LOC107826324, LOC107771223, LOC107809445, LOC107809503, TRNAV-UAC, LOC107828817, LOC107805808, LOC107764084, LOC107816428, LOC107794083, LOC107805062, LOC107783597, LOC107772687, LOC107808803, LOC107832152, LOC107771131, LOC107769675,
LOC107797220, LOC107792338, LOC107831218, LOC107832754, LOC107793909, LOC107802650, LOC107790351, LOC107769473, LOC107781749, LOC107795245, LOC107808080, LOC107808057, LOC107820260, LOC107797030, LOC107770120, LOC107787338, LOC107762578, LOC107802355, LOC107795083, LOC107808084, LOC107764037, LOC107830502, LOC107787288, LOC107798776, LOC107825645,
LOC107770264, LOC107780982, LOC107779384, LOC107787673, LOC107768203, LOC107772121, LOC107786088, TRNAP-UGG, LOC107809168, LOC107813234, LOC107799586, LOC107777378, LOC107776175, LOC107793838, LOC107830203, LOC107803888, LOC107772122, LOC107823292, LOC107791511, LOC107794278, LOC107830667, LOC107792591, LOC107805956, LOC107797314, LOC107759288,
LOC107810901, LOC107818888, LOC107795829, LOC107803775, LOC107827057, LOC107806971, LOC107759334, LOC107816314, LOC107805796, LOC107814963, LOC107785922, LOC107764554, LOC107810670, LOC107778359, LOC107766332, LOC107781080, LOC107768874, LOC107827488, LOC107824453, LOC107772898, LOC107765761, LOC107770608, LOC107777942, LOC107759960, LOC107759173,
LOC107807015, LOC107770356, LOC107831405, LOC107799098, LOC107795877, LOC107773566, LOC107814455, LOC107801074, LOC107770985, LOC107802911, LOC107769069, LOC107772309, LOC107792022, LOC107801820, LOC107781561, LOC107792811, LOC107774683, LOC107768495, LOC107814622, LOC107763494, LOC107785057, LOC107778563, LOC107817030, LOC107783458, LOC107811057,
LOC107805493, LOC107798680, LOC107827702, LOC107760472, LOC107825025, LOC107788147, LOC107782003, LOC107774712, LOC107761141, LOC107764074, LOC107829049, LOC107762136, LOC107796258, LOC107760004, LOC107816959, LOC107770255, LOC107813619, LOC107780482, LOC107818035, LOC107828341, LOC107781011, LOC107790905, LOC107764346, LOC107828661, LOC107814465,
LOC107802431, LOC107789910, LOC107771819, LOC107779048, LOC107761775, LOC107798107, LOC107761136, LOC107813687, LOC107790107, LOC107831747, LOC107821411, LOC107769664, LOC107816039, LOC107774979, LOC107804120, LOC107788314, LOC107762246, LOC107802154, LOC107788036, LOC107808796, LOC107788799, LOC107811466, LOC107824500, LOC107787016, LOC107783283,
LOC107801638, LOC107820577, LOC107771440, LOC107800713, LOC107820870, LOC107824883, LOC107775060, LOC107800051, LOC107805608, LOC107807336, LOC107813297, LOC107820631, LOC107819502, LOC107819869, LOC107789709, LOC107817137, LOC107828989, LOC107765984, LOC107802801, LOC107782393, LOC107817194, LOC107795780, LOC107811724, LOC107768930, LOC107793253,
LOC107819279, LOC107810185, LOC107824508, LOC107763598, LOC107800027, NitaCr107, LOC107771408, LOC107805859, LOC107828647, LOC107823940, LOC107810662, LOC107781266, LOC107812479, LOC107768790, LOC107783942, LOC107760576, LOC107814425, LOC107802706, LOC107830157, LOC107765312, LOC107804360, LOC107793065, LOC107809359, LOC107765317, LOC107772369,
LOC107807886, LOC107826670, LOC107823031, LOC107795897, LOC107811980, LOC107771509, LOC107782109, LOC107771125, LOC107789547, LOC107784898, LOC107827570, LOC107783117, LOC107806215, LOC107827348, LOC107787953, LOC107762043, LOC107777583, LOC107792214, LOC107800252, LOC107759151, LOC107803526, LOC107804685, LOC107801914, LOC107791261, LOC107807109,
LOC107807789, LOC107771459, LOC107807402, LOC107808678, LOC107771485, LOC107769564, LOC107761526, LOC107761194, LOC107810469, LOC107803228, LOC107801846, LOC107779889, orf222, LOC107802664, LOC107765392, LOC107787766, LOC107760167, LOC107820994, LOC107774155, LOC107770067, LOC107799461, LOC107819235, LOC107831681, LOC107831279, LOC107796475,
LOC107797029, LOC107782787, LOC107770238, LOC107778912, LOC107786371, LOC107759845, LOC107789275, LOC107812698, LOC107828795, LOC107823803, LOC107814514, LOC107775157, LOC107790485, LOC107824743, LOC107814182, LOC107783104, LOC107777062, LOC107788329, LOC107809640, LOC107794495, LOC107780124, LOC107777362, LOC107805886, LOC107808485, LOC107783237,
LOC107769804, LOC107793397, LOC107788256, LOC107826557, LOC107779719, LOC107792376, LOC107774313, LOC107786349, LOC107774938, LOC107801845, LOC107805229, LOC107814661, LOC107803338, LOC107794043, LOC107785367, LOC107772213, LOC107788761, LOC107771304, LOC107826491, LOC107779509, LOC107799376, LOC107825454, LOC107759093, LOC107771822, LOC107810075,
LOC107791945, LOC107804853, LOC107759303, LOC107788348, LOC107774309, LOC107827962, LOC107808321, LOC107776441, LOC107816585, LOC107823633, LOC107779502, LOC107766947, LOC107828863, LOC107799833, LOC107770363, LOC107784232, LOC107778103, LOC107829814, LOC107819174, LOC107826145, LOC107775844, LOC107792506, LOC107789325, LOC107768144, LOC107805527,
LOC107791167, LOC107779557, LOC107826502, trnN(guu), LOC107769790, LOC107804285, LOC107819717, LOC107761816, LOC107799455, LOC107814857, LOC107821108, LOC107792665, LOC107824772, LOC107802737, LOC107819061, LOC107782103, LOC107784817, LOC107818548, LOC107766481, LOC107788759, LOC107795404, LOC107763419, LOC107816449, LOC107817930, LOC107831533,
LOC107801405, LOC107791745, LOC107778170, LOC107783055, LOC107816446, LOC107804843, LOC107825964, LOC107825434, LOC107798988, LOC107768879, LOC107806682, LOC107797495, LOC107803936, LOC107762148, LOC107775269, LOC107784018, LOC107831657, orf171, LOC107796106, LOC107824041, LOC107767884, LOC107763841, LOC107772211, LOC107789662, LOC107819473,
LOC107764749, LOC107781844, LOC107780238, LOC107809481, LOC107819982, LOC107825503, LOC107767342, LOC107806257, LOC107768227, LOC107801639, LOC107764582, LOC107772963, LOC107783301, LOC107811131, LOC107825101, LOC107826030, LOC107784590, LOC107759627, LOC107791551, LOC107813974, LOC107826590, LOC107774445, LOC107816588, LOC107805854, LOC107795389,
LOC107830892, LOC107806623, LOC107825481, LOC107823691, LOC107765066, LOC107770342, LOC107831522, LOC107822382, LOC107815300, LOC107783268, LOC107807983, LOC107780145, LOC107817888, LOC107825797, LOC107791127, LOC107794149, LOC107807540, LOC107806091, LOC107798834, LOC107822127, LOC107773863, LOC107764607, LOC107818819, LOC107809034, LOC107765207,
LOC107817794, LOC107828442, LOC107800670, LOC107804183, LOC107811625, LOC107832647, LOC107812167, LOC107793881, trnD, LOC107812666, LOC107816529, LOC107776707, LOC107807506, LOC107817662, LOC107760759, LOC107812160, LOC107823034, LOC107819207, LOC107805477, LOC107828200, LOC107788498, LOC107781079, LOC107822052, LOC107770702, LOC107763840,
LOC107767366, LOC107797037, LOC107829218, LOC107777163, LOC107803656, LOC107773742, LOC107827757, LOC107830047, LOC107760200, LOC107774878, LOC107814715, LOC107791713, LOC107788408, LOC107761310, LOC107792719, LOC107824337, LOC107809458, LOC107808398, LOC107830694, LOC107813412, LOC107762258, LOC107807898, LOC107820758, LOC107773888, LOC107800320,
LOC107773672, LOC107783735, LOC107792431, LOC107830568, LOC107766079, LOC107794995, LOC107814489, LOC107824086, LOC107807002, LOC107761494, LOC107780821, LOC107820749, LOC107796547, LOC107829290, LOC107803700, LOC107808030, LOC107815838, LOC107829479, LOC107785592, LOC107815855, LOC107812442, LOC107801740, LOC107810556, LOC107821665, LOC107825563,
LOC107774113, LOC107820595, LOC107797499, LOC107765050, LOC107767185, LOC107759082, LOC107759405, LOC107820294, LOC107800511, LOC107817842, LOC107815541, LOC107764082, LOC107810461, LOC107802374, LOC107818347, LOC107759837, LOC107777974, LOC107777010, LOC107826257, LOC107819057, LOC107774067, LOC107765365, LOC107820117, LOC107765907, LOC107791756,
LOC107771755, LOC107821427, LOC107780232, LOC107761817, orf297a, LOC107802552, LOC107784564, LOC107791350, LOC107811203, LOC107785068, LOC107806433, LOC107823711, LOC107828840, LOC107805862, LOC107764057, LOC107807966, LOC107776038, LOC107804902, LOC107804811, LOC107798566, LOC107824154, LOC107820401, LOC107825473, LOC107794105, LOC107766744,
LOC107785508, LOC107830191, LOC107825258, LOC107815976, rpoC1, LOC107832749, LOC107822237, LOC107813871, LOC107797884, LOC107778506, LOC107799807, LOC107807161, LOC107788614, LOC107779688, LOC107818474, trnH(gug), LOC107781208, LOC107797955, LOC107760253, LOC107796605, LOC107765883, LOC107792111, LOC107783444, LOC107798978, LOC107828435,
LOC107816852, LOC107772032, LOC107825239, LOC107784825, LOC107781745, LOC107809977, LOC107769106, LOC107783183, LOC107824465, LOC107808726, LOC107797923, LOC107772469, LOC107763006, LOC107779537, LOC107801244, LOC107802495, LOC107797268, LOC107759556, LOC107787607, LOC107770278, LOC107762890, LOC107787495, LOC107775042, LOC107818154, LOC107772994,
LOC107807680, LOC107785609, LOC107759754, LOC107820881, LOC107793271, LOC107782501, LOC107782341, LOC107808718, LOC107795733, LOC107820872, LOC107809062, LOC107801167, LOC107821215, LOC107798772, LOC107821730, LOC107823745, LOC107771613, LOC107785618, LOC107823946, LOC107832735, LOC107827269, LOC107789177, LOC107821420, LOC107807263, LOC107802853,
LOC107815041, LOC107771299, LOC107786514, LOC107787322, LOC107803727, LOC107830714, LOC107801712, LOC107779404, LOC107767428, LOC107783976, LOC107776608, LOC107814180, LOC107791771, LOC107804842, LOC107778037, LOC107774744, LOC107766153, LOC107789215, LOC107818038, LOC107822612, LOC107789750, LOC107795972, LOC107792176, LOC107806362, LOC107780445,
LOC107819107, LOC107764946, LOC107811969, LOC107770407, LOC107821890, LOC107805240, LOC107787550, LOC107820580, LOC107815555, LOC107815016, LOC107824547, LOC107777721, LOC107793317, LOC107762254, LOC107786072, LOC107795194, LOC107791788, LOC107795321, LOC107823744, LOC107792824, LOC107794583, LOC107809889, LOC107821395, LOC107773000, LOC107809149,
LOC107823164, LOC107788097, LOC107812808, LOC107772648, LOC107801398, LOC107779027, LOC107824889, LOC107765046, LOC107829234, LOC107790700, LOC107815234, LOC107793987, LOC107817557, LOC107822016, LOC107791332, LOC107815770, LOC107824989, LOC107797004, LOC107812312, LOC107802617, LOC107769339, LOC107761217, LOC107831007, LOC107801766, LOC107774080,
LOC107827799, LOC107803454, LOC107804725, LOC107832260, LOC107808118, LOC107817325, LOC107769308, LOC107801741, LOC107773886, LOC107812485, LOC107819034, LOC107794749, LOC107831928, LOC107819068, LOC107787759, LOC107807636, LOC107791721, LOC107791495, LOC107772588, LOC107796565, LOC107760149, LOC107766273, LOC107793984, LOC107800980, LOC107765226,
LOC107772472, LOC107819524, LOC107816485, LOC107792105, LOC107820917, LOC107828533, LOC107787810, LOC107763041, LOC107809314, LOC107803765, LOC107812990, LOC107759912, LOC107822207, LOC107809029, LOC107792737, LOC107799354, LOC107810344, LOC107792950, LOC107795789, LOC107765779, LOC107830127, LOC107823893, LOC107829124, LOC107785335, LOC107804492,
LOC107782749, LOC107825983, LOC107816887, LOC107783841, LOC107801868, LOC107809001, LOC107806545, LOC107787938, LOC107794744, LOC107790007, LOC107817711, LOC107790273, LOC107827590, LOC107808287, LOC107767349, LOC107800623, LOC107826567, LOC107783562, LOC107777571, LOC107813400, LOC107764729, LOC107776515, LOC107779505, LOC107774146, LOC107761460,
LOC107813013, LOC107804436, LOC107794883, LOC107789186, LOC107797484, LOC107823123, LOC107810083, LOC107832605, LOC107813163, LOC107783360, LOC107764508, LOC107818708, LOC107777660, LOC107809437, LOC107772018, LOC107786448, LOC107826554, LOC107782274, LOC107825622, LOC107771402, LOC107774187, LOC107802965, LOC107822394, LOC107784540, LOC107789839,
LOC107807238, LOC107768498, LOC107772327, LOC107805759, LOC107784638, LOC107771923, LOC107771685, LOC107807147, LOC107771103, LOC107767849, LOC107779239, LOC107776396, LOC107825337, LOC107765276, LOC107822188, LOC107830585, LOC107762160, LOC107787496, LOC107785051, LOC107822890, LOC107832207, LOC107808292, LOC107810118, LOC107798692, LOC107802162,
LOC107830657, LOC107818991, LOC107791055, LOC107828767, LOC107759966, LOC107761886, LOC107786077, LOC107768327, LOC107759492, LOC107779878, LOC107805422, LOC107820740, LOC107767438, LOC107821788, LOC107805108, LOC107763378, LOC107817967, LOC107796504, LOC107830216, LOC107830873, LOC107796501, LOC107809335, LOC107793819, LOC107813502, LOC107788729,
LOC107764734, LOC107801767, LOC107787987, LOC107771880, LOC107815491, LOC107779408, LOC107810730, LOC107784143, LOC107773943, LOC107824166, LOC107761106, LOC107785687, LOC107759457, LOC107797889, LOC107821279, LOC107815417, LOC107814732, LOC107776434, LOC107763728, LOC107827604, LOC107764845, LOC107765477, LOC107762363, LOC107786780, LOC107794312,
LOC107776587, LOC107814587, LOC107832533, LOC107768290, LOC107771444, LOC107827406, LOC107778370, LOC107786549, LOC107774857, LOC107793452, LOC107773715, LOC107812210, LOC107828482, LOC107809897, LOC107817154, LOC107829701, LOC107769782, LOC107764661, LOC107761663, LOC107818308, LOC107767509, LOC107794421, LOC107817893, LOC107768875, LOC107814194,
LOC107786308, LOC107779861, LOC107802271, LOC107830652, LOC107809552, LOC107771307, LOC107785884, LOC107803911, LOC107818195, LOC107811337, LOC107771146, LOC107769469, LOC107821419, LOC107810408, LOC107832371, LOC107816571, LOC107808637, LOC107772254, LOC107779031, LOC107773122, LOC107832575, LOC107770812, LOC107831810, LOC107783031, LOC107821407,
LOC107832344, LOC107776008, LOC107784308, LOC107815396, LOC107767588, LOC107786587, LOC107759831, LOC107824498, LOC107809325, LOC107764505, LOC107785059, LOC107763358, LOC107779032, LOC107827983, LOC107769298, LOC107825457, LOC107774626, LOC107794195, LOC107822238, LOC107764157, LOC107786652, LOC107818564, LOC107777479, LOC107803069, LOC107771872,
LOC107759346, LOC107829329, LOC107788240, LOC107764690, LOC107818392, LOC107800673, LOC107777273, LOC107781688, LOC107794839, LOC107808010, LOC107769467, LOC107778281, LOC107776676, LOC107785356, LOC107827482, LOC107768024, LOC107825103, LOC107820433, LOC107815974, LOC107794518, LOC107803635, LOC107781908, LOC107820193, LOC107823176, LOC107829719,
LOC107768829, LOC107772208, LOC107818910, LOC107763983, LOC107772335, LOC107832480, LOC107819564, LOC107763496, LOC107826294, LOC107786150, LOC107802361, LOC107830671, LOC107832034, LOC107787082, LOC107824975, orf123, LOC107761463, LOC107815263, LOC107815033, LOC107813083, LOC107789942, LOC107830837, LOC107807341, LOC107775757, LOC107826361,
LOC107821340, LOC107782173, LOC107825410, LOC107814036, LOC107760666, LOC107794741, LOC107797694, LOC107811705, LOC107782885, LOC107831808, LOC107804027, LOC107805126, LOC107808948, LOC107818692, LOC107822342, LOC107822094, LOC107810921, LOC107772774, LOC107811553, LOC107822211, LOC107775318, LOC107798126, LOC107805035, LOC107827794, LOC107799578,
LOC107768519, LOC107795139, LOC107821015, LOC107772637, LOC107769963, LOC107777458, LOC107805657, LOC107806240, LOC107809830, LOC107816192, LOC107824671, LOC107823905, LOC107798120, LOC107797228, LOC107760032, LOC107760960, LOC107824458, LOC107770162, LOC107816420, LOC107829795, LOC107797043, LOC107799082, LOC107791455, LOC107789091, LOC107820621
